Phytohormone action > auxin > biosynthesis > indole-3-pyruvic acid (IPyA) pathway
Ceratophyllum demersum, MapMan bin assignment (PLAZA 5.0)

Identifier: 11.2.1.1
Parent bin: Phytohormone action > auxin > biosynthesis
Child terms with annotated genes: Phytohormone action > auxin > biosynthesis > indole-3-pyruvic acid (IPyA) pathway > tryptophan aminotransferase (2); Phytohormone action > auxin > biosynthesis > indole-3-pyruvic acid (IPyA) pathway > flavin-dependent monooxygenase (YUCCA) (11)

Phytohormone action > auxin > biosynthesis > indole-3-pyruvic acid (IPyA) pathway > tryptophan aminotransferase (2):
CDE11G1174, CDE07G0197

Phytohormone action > auxin > biosynthesis > indole-3-pyruvic acid (IPyA) pathway > flavin-dependent monooxygenase (YUCCA) (11):
- CDE02G2763
- CDE06G2362
- CDE09G1149
- CDE08G0030
- CDE09G1188
- CDE02G3236
- CDE02G1602
- CDE06G2181
- CDE04G3484
- CDE01G0202
- CDE01G0623
